Organism: Caldicoprobacter faecalis. Proteins placed by automatic annotation (unreviewed entries).

Member: pyridoxal 5'-phosphate synthase (glutamine hydrolyzing) (EC 4.3.3.6). Genes: pdxS (SAMN05444406_10495, A0A1I5TGJ8)
  aldehydo-D-ribose 5-phosphate + D-glyceraldehyde 3-phosphate + L-glutamine = pyridoxal 5'-phosphate + L-glutamate + phosphate + 3 H2O + H(+) [RHEA:31507]

Pathway: pyridoxal 5'-phosphate biosynthesis (cofactor biosynthesis) in Caldicoprobacter faecalis.
